One subsystem of ecModel_batch_curated (Yeast-Species-GEMs, ec_Kluyveromyces_lactis_GEM), a genome-scale metabolic model of Kluyveromyces lactis: 36 reactions and 37 genes.

reaction | equation | compartment | EC | gene rule | PMID
arginyl-tRNA synthetase | ATP + L-arginine + tRNA(Arg) => AMP + Arg-tRNA(Arg) + diphosphate | cytoplasm | 6.1.1.19 | YDR341C | -
arginyl-tRNA synthetase | ATP + L-arginine + tRNA(Arg) => AMP + Arg-tRNA(Arg) + diphosphate | mitochondrion | 6.1.1.19 | KLLA0_A07040g | -
Asparaginyl-tRNA synthetase | ATP + L-asparagine + tRNA(Asn) => AMP + Asn-tRNA(Asn) + diphosphate | cytoplasm | 6.1.1.22 | DED81 | -
asparaginyl-tRNA synthetase, miotchondrial | ATP + L-asparagine + tRNA(Asn) => AMP + Asn-tRNA(Asn) + diphosphate | mitochondrion | 6.1.1.22 | SLM5 | -
Aspartyl-tRNA synthetase | ATP + L-aspartate + tRNA(Asp) => AMP + Asp-tRNA(Asp) + diphosphate | cytoplasm | 6.1.1.12 | DPS1 | -
Aspartyl-tRNA synthetase | ATP + L-aspartate + tRNA(Asp) => AMP + Asp-tRNA(Asp) + diphosphate | mitochondrion | 6.1.1.12 | MSD1 | -
cysteinyl-tRNA synthetase | ATP + L-cysteine + tRNA(Cys) => AMP + Cys-tRNA(Cys) + diphosphate | cytoplasm | 6.1.1.16 | YNL247W | -
glutaminyl-tRNA synthetase | ATP + L-glutamine + tRNA(Gln) => AMP + diphosphate + Gln-tRNA(Gln) | cytoplasm | 6.1.1.18 | GLN4 | -
glutamyl-tRNA synthetase | ATP + L-glutamate + tRNA(Glu) => AMP + diphosphate + Glu-tRNA(Glu) | cytoplasm | 6.1.1.17 | GUS1 | -
glutamyl-tRNA synthetase | ATP + L-glutamate + tRNA(Glu) => AMP + diphosphate + Glu-tRNA(Glu) | mitochondrion | 6.1.1.17 | MSE1 | -
glycyl-tRNA synthetase | ATP + L-glycine + tRNA(Gly) => AMP + diphosphate + Gly-tRNA(Gly) | cytoplasm | 6.1.1.14 | GRS1 or GRS2 | -
histidyl-tRNA synthetase | ATP + L-histidine + tRNA(His) => AMP + diphosphate + His-tRNA(His) | cytoplasm | 6.1.1.21 | HTS1 | -
histidyl-tRNA synthetase | ATP + L-histidine + tRNA(His) => AMP + diphosphate + His-tRNA(His) | mitochondrion | 6.1.1.21 | HTS1 | -
isoleucyl-tRNA synthetase | ATP + L-isoleucine + tRNA(Ile) => AMP + diphosphate + Ile-tRNA(Ile) | cytoplasm | 6.1.1.5 | ILS1 | -
isoleucyl-tRNA synthetase | ATP + L-isoleucine + tRNA(Ile) => AMP + diphosphate + Ile-tRNA(Ile) | mitochondrion | 6.1.1.5 | ISM1 | -
leucyl-tRNA synthetase | ATP + L-leucine + tRNA(Leu) => AMP + diphosphate + Leu-tRNA(Leu) | cytoplasm | 6.1.1.4 | CDC60 | -
leucyl-tRNA synthetase | ATP + L-leucine + tRNA(Leu) => AMP + diphosphate + Leu-tRNA(Leu) | mitochondrion | 6.1.1.4 | NAM2 | -
methionyl-tRNA synthetase | ATP + L-methionine + tRNA(Met) => AMP + diphosphate + Met-tRNA(Met) | cytoplasm | 6.1.1.10 | MES1 | -
methionyl-tRNA synthetase | ATP + L-methionine + tRNA(Met) => AMP + diphosphate + Met-tRNA(Met) | mitochondrion | 6.1.1.10 | MSM1 | -
methionyl-tRNA formyltransferase | 10-formyl-THF + Met-tRNA(Met) => fMet-tRNA(fMet) + H+ + THF | mitochondrion | 2.1.2.9 | FMT1 | -
phenylalanyl-tRNA synthetase | ATP + L-phenylalanine + tRNA(Phe) => AMP + diphosphate + Phe-tRNA(Phe) | cytoplasm | 6.1.1.20 | FRS2 and FRS1 | -
phenylalanyl-tRNA synthetase | ATP + L-phenylalanine + tRNA(Phe) => AMP + diphosphate + Phe-tRNA(Phe) | mitochondrion | 6.1.1.20 | MSF1 | -
prolyl-tRNA synthetase | ATP + L-proline + tRNA(Pro) => AMP + diphosphate + H+ + Pro-tRNA(Pro) | cytoplasm | 6.1.1.15 | KLLA0_A08448g | -
seryl-tRNA synthetase | ATP + L-serine + tRNA(Ser) => AMP + diphosphate + Ser-tRNA(Ser) | cytoplasm | 6.1.1.11 | SES1 or DIA4 | -
threonyl-tRNA synthetase | ATP + L-threonine + tRNA(Thr) => AMP + diphosphate + Thr-tRNA(Thr) | cytoplasm | 6.1.1.3 | THS1 | -
threonyl-tRNA synthetase | ATP + L-threonine + tRNA(Thr) => AMP + diphosphate + Thr-tRNA(Thr) | mitochondrion | 6.1.1.3 | MST1 | -
tryptophanyl-tRNA synthetase | ATP + L-tryptophan + tRNA(Trp) => AMP + diphosphate + Trp-tRNA(Trp) | cytoplasm | 6.1.1.2 | WRS1 | -
tryptophanyl-tRNA synthetase | ATP + L-tryptophan + tRNA(Trp) => AMP + diphosphate + Trp-tRNA(Trp) | mitochondrion | 6.1.1.2 | MSW1 | -
valyl-tRNA synthetase | ATP + L-valine + tRNA(Val) => AMP + diphosphate + Val-tRNA(Val) | cytoplasm | 6.1.1.9 | VAS1 | -
valyl-tRNA synthetase | ATP + L-valine + tRNA(Val) => AMP + diphosphate + Val-tRNA(Val) | mitochondrion | 6.1.1.9 | VAS1 | -
alanyl-tRNA synthetase (No1) | ATP + L-alanine + tRNA(Ala) + 2.3148e-06 prot_Q6CLJ9 => Ala-tRNA(Ala) + AMP + diphosphate | cytoplasm | - | ALA1 | -
amidase (No1) | 4-guanidinobutanamide + H2O + 2.354e-05 prot_Q6CXA9 => 4-guanidinobutanoic acid + ammonium | cytoplasm | - | HER2 | -
lysyl-tRNA synthetase (No1) | ATP + L-lysine + tRNA(Lys) + 6.0783e-06 prot_Q6CJI5 => AMP + diphosphate + Lys-tRNA(Lys) | cytoplasm | - | KRS1 | -
lysyl-tRNA synthetase (No1) | ATP [mitochondrion] + L-lysine [mitochondrion] + tRNA(Lys) [mitochondrion] + 6.0783e-06 prot_Q6CL92 [cytoplasm] => AMP [mitochondrion] + diphosphate [mitochondrion] + Lys-tRNA(Lys) [mitochondrion] | several | - | MSK1 | -
tyrosyl-tRNA synthetase (No1) | ATP + L-tyrosine + tRNA(Tyr) + 6.0386e-05 prot_Q6CJW8 => AMP + diphosphate + Tyr-tRNA(Tyr) | cytoplasm | - | TYS1 | -
tyrosyl-tRNA synthetase (No1) | ATP [mitochondrion] + L-tyrosine [mitochondrion] + tRNA(Tyr) [mitochondrion] + 6.0386e-05 prot_Q6CLZ5 [cytoplasm] => AMP [mitochondrion] + diphosphate [mitochondrion] + Tyr-tRNA(Tyr) [mitochondrion] | several | - | MSY1 | -

Subsystem: Aminoacyl-tRNA biosynthesis